Cyp1a1
Organism: Mus musculus (translated from human by orthology)
Identifier: P00184
Protein name: Cytochrome P450 1A1

Regulation collected from pathway and interaction resources:
- Signalling regulators without a cited paper, each inhibits Cyp1a1: Ahr [Wang]
- Ahr activates (majority of sources) or inhibits Cyp1a1 [DoRothEA-A, ExTRI, HOCOMOCO, HTRI, HTRIdb, KEGG, NTNU.Curated, Pavlidis2021, SIGNOR, TRRUST, DoRothEA confidence A; PMID 10359656, 10496959, 10731723, 11207035, 11368516, 11516172, 12051991, 12139968, 12213390, 12369894, 12376470, 12917420, 1312672, 1314586, 14729673, 15325265, 15460448, 15608132, 15820101, 15832810, 15958654, 16531450, 16601081, 16891067, 16972788, 17012224, 17182795, 17599377, 17682057, 17707585, 17707923, 17785579, 18824009, 19022240, 19154183, 19268519, 19287966, 19376845, 19525444, 20051482, 20732341, 2082180, 21104991, 21250977, 21292640, 21357676, 21646728, 2166952, 21732638, 22187486, 24639079, 2846558, 8386305, 8391813, 8631128, 8631852, 8646792, 8647831, 8666157, 8824276, 9013560, 9374477, 9635862, 9698073, 9853009, 9865727]
- Arnt (Aryl hydrocarbon receptor nuclear translocator) induces transcription of Cyp1a1 [ExTRI, SIGNOR, TRRUST, DoRothEA confidence D; PMID 12369894, 12376470, 15832810, 16111650, 17012224, 17023418, 19255421, 19287966, 19376845, 22387692, 8631128, 8647831, 9374477, 9717460]
- Esr1 (Estrogen receptor) represses transcription of Cyp1a1 [DoRothEA-A, ExTRI, GEREDB, HTRI, HTRIdb, PAZAR, RegNetwork, TRED, TRRUST, DoRothEA confidence A; PMID 15837795, 15858227, 16010691, 16972788, 17511620, 20716622, 22837390]
- Nfic (Nuclear factor 1 C-type) represses transcription of Cyp1a1 [ExTRI, RegNetwork, TRED, TRRUST, DoRothEA confidence A; PMID 10490621, 11093759, 11239493]
- Usf1 (Upstream stimulatory factor 1) represses transcription of Cyp1a1 [ExTRI, RegNetwork, TRED, TRRUST, DoRothEA confidence A; PMID 11270661, 9374477, 9388470]
- Nr3c1 (Glucocorticoid receptor) induces transcription of Cyp1a1 [ExTRI, GEREDB, NTNU.Curated; PMID 2916850, 9512490]
- Pou2f1 represses transcription of Cyp1a1 [ExTRI, NTNU.Curated; PMID 8632766, 8729008]
- Ppara (Peroxisome proliferator-activated receptor alpha) induces transcription of Cyp1a1 [DoRothEA-A, ExTRI, GEREDB, HTRI, HTRIdb, NTNU.Curated, RegNetwork, TRED, TRRUST, DoRothEA confidence A; PMID 15521013, 21304969]
- Brca1 (Breast cancer type 1 susceptibility protein homolog) induces transcription of Cyp1a1 [HTRI, HTRIdb, TRRUST; PMID 16567799]
- E2f4 (Transcription factor E2F4) regulates transcription of Cyp1a1 [HTRIdb; PMID 17531812]
- Foxo1 (Forkhead box protein O1) induces transcription of Cyp1a1 [ExTRI, NTNU.Curated; PMID 21817852]
- Foxp3 (Forkhead box protein P3) regulates transcription of Cyp1a1 [HTRIdb; PMID 20554955]
- Klf13 (Krueppel-like factor 13) represses transcription of Cyp1a1 [ExTRI, GEREDB, NTNU.Curated; PMID 12036432]
- Klf16 (Krueppel-like factor 16) represses transcription of Cyp1a1 [ExTRI, NTNU.Curated, PAZAR, TFactS; PMID 12036432]
- Klf4 (Krueppel-like factor 4) represses transcription of Cyp1a1 [ExTRI, GEREDB, NTNU.Curated, TRRUST, DoRothEA confidence D; PMID 9651398]
- Nfkb1 (Nuclear factor NF-kappa-B p105 subunit) induces transcription of Cyp1a1 [TRRUST, DoRothEA confidence D; PMID 19928584]
- Nr0b2 (Nuclear receptor subfamily 0 group B member 2) represses transcription of Cyp1a1 [ExTRI, GEREDB, NTNU.Curated; PMID 11368516]
- Ppard (Peroxisome proliferator-activated receptor delta) induces transcription of Cyp1a1 [ExTRI, NTNU.Curated; PMID 24639079]
- Rara (Retinoic acid receptor alpha) induces transcription of Cyp1a1 [TRRUST, DoRothEA confidence D; PMID 15325265]
- Rela (Transcription factor p65) induces transcription of Cyp1a1 [TRRUST, DoRothEA confidence D; PMID 19928584]
- Rxra (Retinoic acid receptor RXR-alpha) induces transcription of Cyp1a1 [HTRI, HTRIdb, JASPAR, DoRothEA confidence C; PMID 15521013]
- Vdr (Vitamin D3 receptor) induces transcription of Cyp1a1 [ExTRI, TRRUST, DoRothEA confidence D; PMID 22837390]
- Binding partners, no direction known: Cyb5a [HPRD, SPIKE; PMID 6102994, 16189514]; Pou2f3 [KEGG]